Homologous recombination - Microterricola viridarii
KEGG pathway mvd03440
Organism: Microterricola viridarii (Prokaryotes > Bacteria > Actinomycetota > Microterricola)
The steps and any description are KEGG's general ones. This genome's genes are matched to them by orthology.
Class: Genetic Information Processing > Replication and repair

Homologous recombination (HR) is essential for the accurate repair of DNA double-strand breaks (DSBs), potentially lethal lesions. HR takes place in the late S-G2 phase of the cell cycle and involves the generation of a single-stranded region of DNA, followed by strand invasion, formation of a Holliday junction, DNA synthesis using the intact strand as a template, branch migration and resolution. It is investigated that RecA/Rad51 family proteins play a central role. The breast cancer susceptibility protein Brca2 and the RecQ helicase BLM (Bloom syndrome mutated) are tumor suppressors that maintain genome integrity, at least in part, through HR.

Genes:
  AWU67_04665: hypothetical protein [K03111]
  AWU67_14435: single-stranded DNA-binding protein [K03111]
  AWU67_14535: DNA replication/repair protein RecF [K03629]
  AWU67_07035: DNA repair protein RecO [K03584]
  AWU67_11715: recombination protein RecR [K06187]
  AWU67_08835: DNA recombination/repair protein RecA [K03553]
  AWU67_05405: DNA polymerase I [K02335; EC 2.7.7.7]
  AWU67_05105: Holliday junction ATP-dependent DNA helicase RuvA [K03550]
  ruvB (AWU67_05110): ATP-dependent DNA helicase RuvB [K03551; EC 5.6.2.4]
  AWU67_05100: crossover junction endodeoxyribonuclease RuvC [K01159; EC 3.1.21.10]
  AWU67_04040: ATP-dependent DNA helicase RecG [K03655; EC 5.6.2.4]
  AWU67_07320: DNA polymerase III subunit alpha [K02337; EC 2.7.7.7]
  AWU67_14525: DNA polymerase III subunit beta [K02338; EC 2.7.7.7]
  AWU67_11720: DNA polymerase III subunit gamma/tau [K02343; EC 2.7.7.7]
  AWU67_07180: DNA polymerase III subunit delta [K02340; EC 2.7.7.7]
  AWU67_11490: DNA polymerase III subunit delta' [K02341; EC 2.7.7.7]
  AWU67_05940: DNA polymerase III subunit epsilon [K02342; EC 2.7.7.7]
  AWU67_06025: hypothetical protein [K02342; EC 2.7.7.7]
  AWU67_09460: DNA polymerase III subunit epsilon [K02342; EC 2.7.7.7]
  AWU67_10305: hypothetical protein [K02342; EC 2.7.7.7]
  AWU67_05295: preprotein translocase subunit SecA [K04066; EC 5.6.2.4]
